Organism: Phycicoccus duodecadis. Proteins placed by automatic annotation (unreviewed entries).

Other members. Genes: prcB (ATL31_0122, A0A2N3YEP8), prcA (ATL31_0123, A0A2N3YER3), pup (ATL31_0121, A0A2N3YES0), pafA (ATL31_0124, A0A2N3YET2)

Pathway: proteasomal Pup-dependent pathway (protein degradation) in Phycicoccus duodecadis.
